EMBL GEMs Chitiniphilus shinanonensis DSM 23277: Glutamate metabolism
Organism: Chitiniphilus shinanonensis DSM 23277
6 reactions and 9 genes.
The model file names no subsystems; reactions are grouped by the subsystem or pathway that their identifiers have in BiGG, VMH, KEGG or MetaCyc, so a group may be only a fragment of its pathway.

1. Glutaminase (GLUNpp), EC 6.3.5.5
   L-Glutamine + H2O → L-Glutamate + Ammonium  (periplasm)
   Genes: WP_018747859.1 or WP_018748166.1

2. Glutamine synthetase (GLNS), EC 6.3.1.2
   ATP + L-Glutamate + Ammonium → ADP + L-Glutamine + H+ + Phosphate  (cytosol)
   Genes: WP_018746808.1

3. Glutaminase (GLUN), EC 6.3.5.5
   L-Glutamine + H2O → L-Glutamate + Ammonium  (cytosol)
   Genes: WP_018748166.1

4. Glutamate dehydrogenase  NAD (GLUDxi), EC 1.4.1.4
   L-Glutamate + H2O + NAD+ → 2-Oxoglutarate + H+ + NADH + Ammonium  (cytosol)
   Genes: WP_018747437.1 or WP_018747531.1

5. Glutamate dehydrogenase (NADP) (GLUDy), EC 1.4.1.4
   L-Glutamate + H2O + NADP+ ⇌ 2-Oxoglutarate + H+ + NADPH + Ammonium  (cytosol)
   Genes: WP_018747437.1

6. Glutamate synthase (NADPH) (GLUSy), EC 1.4.1.13
   2-Oxoglutarate + L-Glutamine + H+ + NADPH → 2 L-Glutamate + NADP+  (cytosol)
   Genes: (WP_018748133.1 and WP_026262980.1) or (WP_018748135.1 and WP_018748136.1)

Genes: WP_018746808.1, WP_018747437.1, WP_018747531.1, WP_018748166.1, WP_018747859.1, WP_018748133.1, WP_026262980.1, WP_018748135.1, WP_018748136.1